FMN biosynthesis in Reinekea blandensis MED297

Class: Cofactor biosynthesis. Proteins placed by automatic annotation (unreviewed entries).

Sub-pathway: FMN from riboflavin (ATP route)
Step 1 of 1: riboflavin kinase (EC 2.7.1.26); FAD synthase (EC 2.7.7.2). Genes: MED297_18248 (A4BKV3)
  riboflavin + ATP = FMN + ADP + H(+) [RHEA:14357]
  FMN + ATP + H(+) = FAD + diphosphate [RHEA:17237]
